Protein export - Sulfitobacter sp. SK012
KEGG pathway sulz03060
Organism: Sulfitobacter sp. SK012 (Prokaryotes > Bacteria > Alphaproteobacteria > Sulfitobacter)
Projected from a reference pathway through KEGG orthologs, so not all of it need apply to this organism.
Class: Genetic Information Processing > Folding, sorting and degradation

[Genes]
* C1J03_03370: preprotein translocase subunit SecY [K03076]
* C1J03_03150: preprotein translocase subunit SecE [K03073]
* C1J03_16160: preprotein translocase subunit SecG [K03075]
* secD (C1J03_15295): protein translocase subunit SecD [K03072]
* secF (C1J03_15290): protein translocase subunit SecF [K03074]
* yajC (C1J03_15300): preprotein translocase subunit YajC [K03210]
* C1J03_03475: membrane protein insertase YidC [K03217]
* C1J03_00630: preprotein translocase subunit SecA [K03070; EC 7.4.2.8]
* C1J03_00360: protein-export chaperone SecB [K03071]
* C1J03_02650: signal recognition particle protein [K03106; EC 3.6.5.4]
* ffs (C1J03_02420): signal recognition particle sRNA small type [K01983]
* C1J03_16015: signal recognition particle-docking protein FtsY [K03110]
* C1J03_08825: hypothetical protein [K03116]
* tatB (C1J03_08830): twin-arginine translocase subunit TatB [K03117]
* tatC (C1J03_08835): twin-arginine translocase subunit TatC [K03118]
* lepB (C1J03_02840): signal peptidase I [K03100; EC 3.4.21.89]
* lspA (C1J03_21030): signal peptidase II [K03101; EC 3.4.23.36]
